Solute transport > carrier-mediated transport > DMT superfamily > NST-TPT group > nucleotide sugar transporter (UUAT)
Oryza sativa Japonica Group, MapMan bin assignment (MapMan store resource 541)

Identifier: 24.2.1.1.11
Parent bin: Solute transport > carrier-mediated transport > DMT superfamily > NST-TPT group

Genes assigned to this bin (2):
- LOC4332478 (probable sugar phosphate/phosphate translocator At3g11320)
- LOC4337657 (probable sugar phosphate/phosphate translocator At3g11320)
